MapMan bin: RNA processing > organelle machinery > ribonuclease activities > endoribonuclease (RNase E)
Species: Avicennia marina
Database: MapMan bin assignment (PLAZA 5.0)
Identifier: 16.11.1.3
Parent bin: RNA processing > organelle machinery > ribonuclease activities

Genes assigned to this bin (1):
- MSTRG.10896
